Propanoate metabolism - Gracilibacillus salinarum
KEGG pathway gsm00640
Organism: Gracilibacillus salinarum (Prokaryotes > Bacteria > Bacilli > Gracilibacillus)
Projected from a reference pathway through KEGG orthologs, so not all of it need apply to this organism.
Class: Metabolism > Carbohydrate metabolism

## Reactions
  3-Oxopropanoate => Acetyl-CoA. 3-Oxopropanoate + CoA + NAD+ <=> Acetyl-CoA + CO2 + NADH + H+ (R00705, EC 1.2.1.18, 1.2.1.27). Catalysed by malonate-semialdehyde dehydrogenase (acetylating) / methylmalonate-semialdehyde dehydrogenase: MUN87_17475.
  3-Oxopropanoate => Acetyl-CoA. 3-Oxopropanoate + CoA + NADP+ <=> Acetyl-CoA + CO2 + NADPH + H+ (R00706, EC 1.2.1.18). Catalysed by malonate-semialdehyde dehydrogenase (acetylating) / methylmalonate-semialdehyde dehydrogenase: MUN87_17475.
  (S)-Methylmalonyl-CoA <=> (R)-Methylmalonyl-CoA. (R)-Methylmalonyl-CoA <=> (S)-Methylmalonyl-CoA (R02765, EC 5.1.99.1). Catalysed by methylmalonyl-CoA/ethylmalonyl-CoA epimerase: MUN87_15415.
  Propanoyl-CoA <=> Propionyladenylate. Propionyladenylate + CoA <=> AMP + Propanoyl-CoA (R00926, EC 6.2.1.1). Catalysed by acetyl-CoA synthetase: acsA (MUN87_13765), acsA (MUN87_21735).
  Propionyladenylate <=> Propanoate. ATP + Propanoate <=> Diphosphate + Propionyladenylate (R01354, EC 6.2.1.1). Catalysed by acetyl-CoA synthetase: acsA.
  Propanoyl phosphate <=> Propanoyl-CoA. Propanoyl-CoA + Orthophosphate <=> Propanoyl phosphate + CoA (R00921, EC 2.3.1.8). Catalysed by phosphate acetyltransferase: pta (MUN87_09640).
  Thiamin diphosphate + 2-Oxobutanoate => 2-(alpha-Hydroxypropyl)thiamine diphosphate. 2-Oxobutanoate + Thiamin diphosphate <=> 2-(alpha-Hydroxypropyl)thiamine diphosphate + CO2 (R10996, EC 1.2.4.4). Catalysed by 2-oxoisovalerate dehydrogenase E1 component subunit alpha: MUN87_03345; 2-oxoisovalerate dehydrogenase E1 component subunit beta: MUN87_03340.
  2-(alpha-Hydroxypropyl)thiamine diphosphate + Enzyme N6-(lipoyl)lysine <=> Enzyme N6-(S-propyldihydrolipoyl)lysine + Thiamin diphosphate (R10997, EC 1.2.4.4). Catalysed by 2-oxoisovalerate dehydrogenase E1 component subunit alpha: MUN87_03345; 2-oxoisovalerate dehydrogenase E1 component subunit beta: MUN87_03340.
  Enzyme N6-(S-propyldihydrolipoyl)lysine => Enzyme N6-(dihydrolipoyl)lysine + Propanoyl-CoA. Propanoyl-CoA + Enzyme N6-(dihydrolipoyl)lysine <=> CoA + Enzyme N6-(S-propyldihydrolipoyl)lysine (R10998, EC 2.3.1.168). Catalysed by 2-oxoisovalerate dehydrogenase E2 component (dihydrolipoyl transacylase): MUN87_03335.
  Enzyme N6-(dihydrolipoyl)lysine => Enzyme N6-(lipoyl)lysine. Enzyme N6-(dihydrolipoyl)lysine + NAD+ <=> Enzyme N6-(lipoyl)lysine + NADH + H+ (R07618, EC 1.8.1.4). Catalysed by dihydrolipoyl dehydrogenase: lpdA (MUN87_00615), lpdA (MUN87_03350).
  Propanoate <=> Propanoyl phosphate. ATP + Propanoate <=> ADP + Propanoyl phosphate (R01353, EC 2.7.2.1). Catalysed by acetate kinase: MUN87_05210.
  Propenoyl-CoA => Propanoyl-CoA. Propanoyl-CoA + NADP+ <=> Propenoyl-CoA + NADPH + H+ (R00919, EC 1.3.1.-). Catalysed by acrylyl-CoA reductase (NADPH): MUN87_20010.
  Acetyl-CoA => Malonyl-CoA. ATP + Acetyl-CoA + HCO3- <=> ADP + Orthophosphate + Malonyl-CoA (R00742, EC 6.4.1.2). Catalysed by acetyl-CoA carboxylase, biotin carboxylase subunit: accC (MUN87_03455); acetyl-CoA carboxylase carboxyl transferase subunit alpha: accA (MUN87_05120); acetyl-CoA carboxylase carboxyl transferase subunit beta: accD (MUN87_05125); acetyl-CoA carboxylase biotin carboxyl carrier protein: accB (MUN87_03460).
  (S)-Methylmalonate semialdehyde => Propanoyl-CoA. (S)-Methylmalonate semialdehyde + CoA + NAD+ <=> Propanoyl-CoA + CO2 + NADH + H+ (R00935, EC 1.2.1.27). Catalysed by malonate-semialdehyde dehydrogenase (acetylating) / methylmalonate-semialdehyde dehydrogenase: MUN87_17475.
  Succinate <=> Succinyl-CoA. ATP + Succinate + CoA <=> ADP + Orthophosphate + Succinyl-CoA (R00405, EC 6.2.1.5). Catalysed by succinyl-CoA synthetase alpha subunit: sucD (MUN87_01260); succinyl-CoA synthetase beta subunit: sucC (MUN87_01255).
  2-Hydroxybutanoic acid <=> 2-Oxobutanoate. 2-Hydroxybutanoic acid + NAD+ <=> 2-Oxobutanoate + NADH + H+ (R01000, EC 1.1.1.27). Catalysed by L-lactate dehydrogenase: MUN87_21745.
  Glycerone phosphate => Methylglyoxal. Glycerone phosphate <=> Methylglyoxal + Orthophosphate (R01016, EC 4.2.3.3). Catalysed by methylglyoxal synthase: mgsA (MUN87_02845).
  (S)-Lactaldehyde <=> Methylglyoxal. (S)-Lactaldehyde + NADP+ <=> Methylglyoxal + NADPH + H+ (R02260, EC 1.1.1.283). Catalysed by methylglyoxal/glyoxal reductase: MUN87_07290, MUN87_10440, MUN87_11650.
